One subsystem of Gemmobacter-aquarius (paromita98/RECONSTRUCTION-OF-GENOME-SCALE-METABOLIC-MODEL), a genome-scale metabolic model of Paragemmobacter aquarius: 6 reactions and 7 genes.

reaction | equation | compartment | EC | gene rule | PMID
1,2-Ethanediol:NAD+ oxidoreductase | NAD + 1,2-Ethanediol <=> H+ + NADH + Glycolaldehyde | cytosol | 1.1.1.77 | - | -
glycolaldehyde:NAD+ oxidoreductase | H2O + NAD + Glycolaldehyde <=> 2 H+ + NADH + Glycolate | cytosol | 1.2.1.21 | NZ_CP028918_1_1433937_1432510 or NZ_CP028918_1_2025746_2024340 or NZ_CP028918_1_2453730_2452324 or NZ_CP028918_1_3376311_3377729 or NZ_CP028918_1_498080_499537 or NZ_CP028918_1_542245_540866 or NZ_CP028918_1_722600_724018 | -
Propane-1,2-diol:NAD+ oxidoreductase | NAD + 1,2-Propanediol <=> H+ + NADH + L-Lactaldehyde | cytosol | 1.1.1.77 | - | -
(S)-lactaldehyde:NAD+ oxidoreductase | H2O + NAD + L-Lactaldehyde => 2 H+ + NADH + L-Lactate | cytosol | 1.2.1.21 | NZ_CP028918_1_1433937_1432510 or NZ_CP028918_1_2025746_2024340 or NZ_CP028918_1_2453730_2452324 or NZ_CP028918_1_3376311_3377729 or NZ_CP028918_1_498080_499537 or NZ_CP028918_1_542245_540866 or NZ_CP028918_1_722600_724018 | -
(S)-Propane-1,2-diol:NAD+ oxidoreductase | NAD + (2S)-propane-1,2-diol <=> H+ + NADH + L-Lactaldehyde | cytosol | 1.1.1.77 | - | -
(R)-Propane-1,2-diol:NAD+ oxidoreductase | NAD + (R)-1,2-Propanediol <=> H+ + NADH + D-Lactaldehyde | cytosol | 1.1.1.77 | - | -

Subsystem: ethylene glycol degradation